7,8-dihydroneopterin triphosphate biosynthesis in Pipra filicauda

Class: Cofactor biosynthesis. Proteins placed by automatic annotation (unreviewed entries).

Sub-pathway: 7,8-dihydroneopterin triphosphate from GTP
Step 1 of 1: GTP cyclohydrolase I (EC 3.5.4.16). Genes: GCH1 (A0A6J2GXU5)
  GTP + H2O = 7,8-dihydroneopterin 3'-triphosphate + formate + H(+) [RHEA:17473]
